Organism: Homo sapiens

Components:
1. TSPAN1 (Tetraspanin-1, UniProt O60635)
2. CD53 (Leukocyte surface antigen CD53, UniProt P19397)
3. LRTM2 (Leucine-rich repeat and transmembrane domain-containing protein 2, UniProt Q8N967)
4. ALG14 (UDP-N-acetylglucosamine transferase subunit ALG14, UniProt Q96F25)

hu.MAP: huMAP3_10112.1
Evidence: machine learning method evidence used in automatic assertion (ECO:0008004)

Complex: Predicted complex ALG14-CD53-LRTM2-TSPAN1
Complex Portal accession: CPX-16011